One subsystem of Path2Models BMID000000140930, a genome-scale metabolic model of Volvox carteri f. nagariensis: 14 reactions and 23 genes.
The model assigns no subsystems; reactions are grouped by the KEGG pathway of their KEGG reaction, so a group may be only a fragment of its pathway. Arrows are two-way because the pipeline did not curate directions.

1. Acyl-[acyl-carrier-protein],hydrogen-donor:oxygen oxidoreductase, EC 1.14.19.2
   Oleoyl-[acyl-carrier protein] + 2 H2O + an oxidized electron acceptor <-> Octadecanoyl-[acyl-carrier protein] + AH2 + dioxygen  (intracellular)
   Genes: VOLCADRAFT_109049 or VOLCADRAFT_83090

2. R07765, EC 1.3.1.93
   H(+) + NADH(2-) + (2E)-Octadecenoyl-[acp] <-> Octadecanoyl-[acyl-carrier protein] + NAD(+)  (intracellular)
   Genes: VOLCADRAFT_83516 or VOLCADRAFT_72272

3. steroyl-CoA,hydrogen-donor:oxygen oxidoreductase, EC 1.14.19.1
   2 H(+) + 2 ferrocytochrome b5 + stearoyl-CoA(4-) + dioxygen <-> 2 ferricytochrome b5 + 2 H2O + oleoyl-CoA(4-)  (intracellular)
   Genes: VOLCADRAFT_109049 or VOLCADRAFT_83090

4. R07764, EC 4.2.1.134
   H2O + (2E)-Octadecenoyl-[acp] <-> 3-Hydroxyoctadecanoyl-[acp]  (intracellular)
   Genes: VOLCADRAFT_74622 or VOLCADRAFT_61480 or VOLCADRAFT_83422

5. R07763, EC 1.1.1.100
   H(+) + 3-Oxostearoyl-[acp] + NADPH <-> 3-Hydroxyoctadecanoyl-[acp] + NADP(+)  (intracellular)
   Genes: VOLCADRAFT_60269 or VOLCADRAFT_79385

6. R07759, EC 1.1.1.-, 1.1.1.211, 1.1.1.330
   H(+) + 3-oxooctadecanoyl-CoA(4-) + NADPH <-> 3-hydroxyoctadecanoyl-CoA(4-) + NADP(+)  (intracellular)
   Genes: VOLCADRAFT_60269 or VOLCADRAFT_79385

7. R07760, EC 4.2.1.-, 4.2.1.134, 4.2.1.17, 4.2.1.74
   H2O + trans-2-octadecenoyl-CoA(4-) <-> 3-hydroxyoctadecanoyl-CoA(4-)  (intracellular)
   Genes: VOLCADRAFT_61480 or VOLCADRAFT_83422

8. R07761, EC 1.3.1.-, 1.3.1.38
   H(+) + NADPH + trans-2-octadecenoyl-CoA(4-) <-> stearoyl-CoA(4-) + NADP(+)  (intracellular)
   Genes: VOLCADRAFT_72272

9. R07762, EC 2.3.1.179, 2.3.1.199, 2.3.1.41
   CO(2) + 3-Oxostearoyl-[acp] + holo-[acyl-carrier protein] <-> carboxyacetyl-[acyl-carrier protein] + palmitoyl-[acyl-carrier protein]  (intracellular)
   Genes: VOLCADRAFT_101657 or VOLCADRAFT_104947 or VOLCADRAFT_83790

10. Palmitoyl-CoA hydrolase, EC 3.1.2.2, 3.1.2.22
   H2O + palmitoyl-CoA <-> H(+) + palmitate + CoA  (intracellular)
   Genes: VOLCADRAFT_84379 or VOLCADRAFT_120723 or VOLCADRAFT_73402 or VOLCADRAFT_73622 or VOLCADRAFT_79297

11. R07953, EC 2.3.1.16
   CoA + (6Z,9Z,12Z,15Z,18Z)-3-Oxotetracosapenta-6,9,12,15,18-enoyl-CoA <-> acetyl-CoA(4-) + (4Z,7Z,10Z,13Z,16Z)-Docosapentaenoyl-CoA  (intracellular)
   Genes: VOLCADRAFT_102696

12. R07937, EC 2.3.1.16, 2.8.3.8
   CoA + (6Z,9Z,12Z,15Z,18Z,21Z)-3-Oxotetracosahexa-6,9,12,15,18,21-enoyl-CoA <-> acetyl-CoA(4-) + (4Z,7Z,10Z,13Z,16Z,19Z)-Docosahexaenoyl-CoA  (intracellular)
   Genes: VOLCADRAFT_102696

13. R07950, EC 1.3.3.6
   FAD + (6Z,9Z,12Z,15Z,18Z)-Tetracosapentaenoyl-CoA <-> FADH2 + (2E,6Z,9Z,12Z,15Z,18Z)-Tetracosahexa-2,6,9,12,15,18-enoyl-CoA  (intracellular)
   Genes: VOLCADRAFT_104659 or VOLCADRAFT_58804 or VOLCADRAFT_92640 or VOLCADRAFT_93927 or VOLCADRAFT_93964

14. R07934, EC 1.3.3.6
   FAD + (6Z,9Z,12Z,15Z,18Z,21Z)-Tetracosahexaenoyl-CoA <-> FADH2 + (2E,6Z,9Z,12Z,15Z,18Z,21Z)-Tetracosahepta-2,6,9,12,15,18,21-enoyl- CoA  (intracellular)
   Genes: VOLCADRAFT_104659 or VOLCADRAFT_58804 or VOLCADRAFT_92640 or VOLCADRAFT_93927 or VOLCADRAFT_93964

Subsystem: Biosynthesis of unsaturated fatty acids